Organism: Marchantia polymorpha
Source: MapMan bin assignment (MapMan store resource 538)

Genes assigned to this bin (1):
- mapoly0063s0076

MapMan bin: Cell division > cell cycle organisation > cell cycle control > CYCLIN-dependent protein kinase complex > catalytic component CDKD
Identifier: 13.2.1.2.4
Parent bin: Cell division > cell cycle organisation > cell cycle control > CYCLIN-dependent protein kinase complex
